Galactose metabolism in Reticulibacter mediterranei

Class: Carbohydrate metabolism. Proteins placed by automatic annotation (unreviewed entries).

Member: UDP-glucose--hexose-1-phosphate uridylyltransferase (EC 2.7.7.12). Genes: KSF_010810 (A0A8J3IEG4)
  alpha-D-galactose 1-phosphate + UDP-alpha-D-glucose = alpha-D-glucose 1-phosphate + UDP-alpha-D-galactose [RHEA:13989]
Member: UDP-glucose 4-epimerase (EC 5.1.3.2). Genes: GalE (KSF_010820, A0A8J3I8X3)
  UDP-alpha-D-glucose = UDP-alpha-D-galactose [RHEA:22168]
Other members. Genes: KSF_059840 (A0A8J3IK19)
